Ptgir
Organism: Mus musculus (translated from human by orthology)
Modification: phosphorylation
Evidence: text mining, prediction, high-throughput screens or automatic expansion of pathway diagrams; not curated as such by hand; the effect may be indirect
Protein name: Prostacyclin receptor

Proteins and sites reported downstream:
- Stat3: Ser727 [Sparser; PMID 22336225]